Pathway: Arginine and proline metabolism - Mycobacterium branderi
KEGG pathway mbrd00330
Organism: Mycobacterium branderi (Prokaryotes > Bacteria > Actinomycetota > Mycobacterium)
The steps and any description are KEGG's general ones. This genome's genes are matched to them by orthology.
Class: Metabolism > Amino acid metabolism

## Proline biosynthesis, glutamate => proline (module M00015, complete in this genome)
(1) L-Glutamate => L-Glutamyl 5-phosphate. ATP + L-Glutamate <=> ADP + L-Glutamyl 5-phosphate (R00239, EC 2.7.2.11). Catalysed by glutamate 5-kinase: proB (MBRA_33690).
(2) L-Glutamyl 5-phosphate => L-Glutamate 5-semialdehyde. L-Glutamate 5-semialdehyde + Orthophosphate + NADP+ <=> L-Glutamyl 5-phosphate + NADPH + H+ (R03313, EC 1.2.1.41). Catalysed by glutamate-5-semialdehyde dehydrogenase: proA (MBRA_33800).
(3) L-Glutamate 5-semialdehyde <=> (S)-1-Pyrroline-5-carboxylate. L-Glutamate 5-semialdehyde <=> (S)-1-Pyrroline-5-carboxylate + H2O (R03314). Non-enzymatic.
(4) (S)-1-Pyrroline-5-carboxylate <=> L-Proline. L-Proline + NADP+ <=> (S)-1-Pyrroline-5-carboxylate + NADPH + H+ (R01251, EC 1.5.1.2). Catalysed by pyrroline-5-carboxylate reductase: proC (MBRA_08630).

## Proline degradation, proline => glutamate (module M00970, complete in this genome)
(1) L-Proline => (S)-1-Pyrroline-5-carboxylate. L-Proline + Quinone <=> (S)-1-Pyrroline-5-carboxylate + Hydroquinone (R01253, EC 1.5.5.2). Catalysed by proline dehydrogenase: MBRA_28910.
(2) (S)-1-Pyrroline-5-carboxylate <=> L-Glutamate 5-semialdehyde. L-Glutamate 5-semialdehyde <=> (S)-1-Pyrroline-5-carboxylate + H2O (R03314). Non-enzymatic.
(3) L-Glutamate 5-semialdehyde => L-Glutamate. L-Glutamate 5-semialdehyde + NADP+ + H2O <=> L-Glutamate + NADPH + H+ (R13148, EC 1.2.1.88). Catalysed by 1-pyrroline-5-carboxylate dehydrogenase: rocA (MBRA_28900).

## Polyamine biosynthesis, arginine => agmatine => putrescine => spermidine (module M00133, partly present)
(1) L-Arginine => Agmatine. L-Arginine <=> Agmatine + CO2 (R00566, EC 4.1.1.19). Catalysed by arginine decarboxylase: MBRA_40190.
(2) Agmatine => Putrescine. Reaction R01157. No gene is listed for this step.
(3) New starting compound: S-Adenosyl-L-methionine => S-Adenosylmethioninamine. Reaction R00178. No gene is listed for this step.
(4) S-Adenosylmethioninamine + Putrescine => Spermidine. S-Adenosylmethioninamine + Putrescine <=> 5'-Methylthioadenosine + Spermidine (R01920, EC 2.5.1.16). Catalysed by spermidine synthase: MBRA_26620.

## GABA biosynthesis, eukaryotes, putrescine => GABA (module M00135, partly present)
(1) Putrescine => N-Acetylputrescine. Reaction R01156. No gene is listed for this step.
(2) N-Acetylputrescine => N4-Acetylaminobutanal. N-Acetylputrescine + H2O + Oxygen <=> N4-Acetylaminobutanal + Ammonia + Hydrogen peroxide (R04025, EC 1.4.3.4). Catalysed by monoamine oxidase: aofH_1 (MBRA_02030), aofH_2 (MBRA_08350).
(3) N4-Acetylaminobutanal => 4-Acetamidobutanoate. N4-Acetylaminobutanal + NAD+ + H2O <=> 4-Acetamidobutanoate + NADH + H+ (R05050, EC 1.2.1.3). Catalysed by aldehyde dehydrogenase (NAD+): MBRA_31390, MBRA_32880, MBRA_50400, MBRA_51760, MBRA_55620, MBRA_56760, MBRA_12920, MBRA_14200, MBRA_14700, MBRA_15520, aldA (MBRA_21640).
(4) 4-Acetamidobutanoate => 4-Aminobutanoate. Reaction R01987. No gene is listed for this step.

## Further reactions
  (S)-1-Pyrroline-5-carboxylate <=> L-Proline. L-Proline + NAD+ <=> (S)-1-Pyrroline-5-carboxylate + NADH + H+ (R01248, EC 1.5.1.2). Catalysed by pyrroline-5-carboxylate reductase: proC.
  4-Guanidinobutanamide => 4-Guanidinobutanoate. 4-Guanidinobutanamide + H2O <=> 4-Guanidinobutanoate + Ammonia (R03180, EC 3.5.1.4). Catalysed by amidase: amiB2 (MBRA_30490), amiA2 (MBRA_34690), amiC (MBRA_47450), MBRA_02080.
  4-Aminobutyraldehyde => 4-Aminobutanoate. 4-Aminobutyraldehyde + NADP+ + H2O <=> 4-Aminobutanoate + NADPH + H+ (R01986, EC 1.2.1.3). Catalysed by aldehyde dehydrogenase (NAD+): MBRA_31390, MBRA_32880, MBRA_50400, MBRA_51760, MBRA_55620, MBRA_56760, MBRA_12920, MBRA_14200, MBRA_14700, MBRA_15520, aldA.
  4-Aminobutyraldehyde => 4-Aminobutanoate. 4-Aminobutyraldehyde + NAD+ + H2O <=> 4-Aminobutanoate + NADH + H+ (R02549, EC 1.2.1.3). Catalysed by aldehyde dehydrogenase (NAD+): MBRA_31390, MBRA_32880, MBRA_50400, MBRA_51760, MBRA_55620, MBRA_56760, MBRA_12920, MBRA_14200, MBRA_14700, MBRA_15520, aldA.
  N-Methylhydantoin <=> N-Carbamoylsarcosine. ATP + N-Methylhydantoin + 2 H2O <=> ADP + Orthophosphate + N-Carbamoylsarcosine (R03187, EC 3.5.2.14). Catalysed by N-methylhydantoinase A: MBRA_58310; N-methylhydantoinase B: hyuB (MBRA_58320).
  L-Glutamate 5-semialdehyde => L-Glutamate. L-Glutamate 5-semialdehyde + NAD+ + H2O <=> L-Glutamate + NADH + H+ (R00245, EC 1.2.1.88). Catalysed by 1-pyrroline-5-carboxylate dehydrogenase: rocA.
  (S)-1-Pyrroline-5-carboxylate => L-Glutamate. (S)-1-Pyrroline-5-carboxylate + NAD+ + 2 H2O <=> L-Glutamate + NADH + H+ (R00707, EC 1.2.1.88). Catalysed by 1-pyrroline-5-carboxylate dehydrogenase: rocA.
  L-1-Pyrroline-3-hydroxy-5-carboxylate => Hydroxyproline. Hydroxyproline + NAD+ <=> L-1-Pyrroline-3-hydroxy-5-carboxylate + NADH + H+ (R03291, EC 1.5.1.2). Catalysed by pyrroline-5-carboxylate reductase: proC.
  L-1-Pyrroline-3-hydroxy-5-carboxylate => Hydroxyproline. Hydroxyproline + NADP+ <=> L-1-Pyrroline-3-hydroxy-5-carboxylate + NADPH + H+ (R03293, EC 1.5.1.2). Catalysed by pyrroline-5-carboxylate reductase: proC.
  L-4-Hydroxyglutamate semialdehyde => L-erythro-4-Hydroxyglutamate. L-erythro-4-Hydroxyglutamate + NADH + H+ <=> L-4-Hydroxyglutamate semialdehyde + NAD+ + H2O (R05051, EC 1.2.1.88). Catalysed by 1-pyrroline-5-carboxylate dehydrogenase: rocA.
  L-1-Pyrroline-3-hydroxy-5-carboxylate => L-erythro-4-Hydroxyglutamate. L-1-Pyrroline-3-hydroxy-5-carboxylate + NAD+ + 2 H2O <=> L-erythro-4-Hydroxyglutamate + NADH + H+ (R04444, EC 1.2.1.88). Catalysed by 1-pyrroline-5-carboxylate dehydrogenase: rocA.
  L-1-Pyrroline-3-hydroxy-5-carboxylate => L-erythro-4-Hydroxyglutamate. L-1-Pyrroline-3-hydroxy-5-carboxylate + NADP+ + 2 H2O <=> L-erythro-4-Hydroxyglutamate + NADPH + H+ (R04445, EC 1.2.1.88). Catalysed by 1-pyrroline-5-carboxylate dehydrogenase: rocA.

## Modules complete in this genome
  Proline biosynthesis, glutamate => proline (M00015)
  Proline degradation, proline => glutamate (M00970)
